One subsystem of EMBL GEMs Idiomarina planktonica CGMCC 1 12458, a genome-scale metabolic model of Idiomarina planktonica CGMCC 1 12458: 16 reactions and 7 genes.
The model file names no subsystems; reactions are grouped by the subsystem or pathway that their identifiers have in BiGG, VMH, KEGG or MetaCyc, so a group may be only a fragment of its pathway.

reaction | equation | compartment | EC | gene rule | PMID
3-methylbutanoic acid transport via diffusion (extracellular to periplasm) | 3-Methylbutanoic acid [extracellular space] <=> 3-Methylbutanoic acid [periplasm] | several | - | WP_086435567.1 | -
Benzoate transport via diffusion (extracellular to periplasm) | Benzoate [extracellular space] <=> Benzoate [periplasm] | several | - | WP_086435567.1 | -
Catechol transport via diffusion  extracellular to periplasm | Catechol [extracellular space] <=> Catechol [periplasm] | several | - | - | -
Chloramphenicol transport via TolC system | Chloramphenicol [periplasm] + H+ [periplasm] => H+ [cytosol] + Chloramphenicol [extracellular space] | several | - | WP_086434241.1 and WP_086434242.1 and WP_086435538.1 | -
Doxorubicin transport via TolC system | Doxorubicin [periplasm] + H+ [periplasm] => H+ [cytosol] + Doxorubicin [extracellular space] | several | - | WP_086434241.1 and WP_086434242.1 and WP_086435538.1 | -
Fe-enterobactin transport via ton system (extracellular) | Fe-enterobactin [extracellular space] + H+ [periplasm] => H+ [cytosol] + Fe-enterobactin [periplasm] | several | - | WP_086433909.1 and WP_086433910.1 and WP_086434750.1 | -
Fusidic acid transport via TolC system | Fusidic acid [periplasm] + H+ [periplasm] => H+ [cytosol] + Fusidic acid [extracellular space] | several | - | WP_086434241.1 and WP_086434242.1 and WP_086435538.1 | -
Guanine transport via diffusion (extracellular to periplasm) | Guanine [extracellular space] <=> Guanine [periplasm] | several | - | WP_086435567.1 | -
Isobutyrate transport via diffusion (extracellular to periplasm) | Isobutyrate [extracellular space] <=> Isobutyrate [periplasm] | several | - | WP_086435567.1 | -
Minocycline transport via TolC system | H+ [periplasm] + Minocycline [periplasm] => H+ [cytosol] + Minocycline [extracellular space] | several | - | WP_086434241.1 and WP_086434242.1 and WP_086435538.1 | -
Toluene  outer membrane porin transport | Toluene [extracellular space] <=> Toluene [periplasm] | several | - | WP_086435567.1 | -
Tetracycline transport via TolC system | H+ [periplasm] + Tetracycline [periplasm] => H+ [cytosol] + Tetracycline [extracellular space] | several | - | WP_086434241.1 and WP_086434242.1 and WP_086435538.1 | -
Novobiocin transport via diffusion (extracellular to periplasm) | Novobiocin [extracellular space] <=> Novobiocin [periplasm] | several | - | none (spontaneous) | -
Novobiocin transport via TolC system | H+ [periplasm] + Novobiocin [periplasm] => H+ [cytosol] + Novobiocin [extracellular space] | several | - | WP_086434241.1 and WP_086434242.1 and WP_086435538.1 | -
Rifampin transport via diffusion (extracellular to periplasm) | Rifampin [extracellular space] <=> Rifampin [periplasm] | several | - | none (spontaneous) | -
Rifampin transport via TolC system | H+ [periplasm] + Rifampin [periplasm] => H+ [cytosol] + Rifampin [extracellular space] | several | - | WP_086434241.1 and WP_086434242.1 and WP_086435538.1 | -

Genes: WP_086435567.1, WP_086434241.1, WP_086434242.1, WP_086435538.1, WP_086433909.1, WP_086433910.1, WP_086434750.1

Subsystem: Transport, Outer Membrane